Spliceosome - Myxocyprinus asiaticus (Chinese sucker)
KEGG pathway masi03040
Organism: Myxocyprinus asiaticus (Chinese sucker) (Eukaryotes > Animals > Fishes > Cypriniformes)
Derived from the reference map by orthology, which does not show that the pathway is active here.
Class: Genetic Information Processing > Transcription

After transcription, eukaryotic mRNA precursors contain protein-coding exons and noncoding introns. In the following splicing, introns are excised and exons are joined by a macromolecular complex, the spliceosome. The standard spliceosome is made up of five small nuclear ribonucleoproteins (snRNPs), U1, U2, U4, U5, and U6 snRNPs, and several spliceosome-associated proteins (SAPs). Spliceosomes are not a simple stable complex, but a dynamic family of particles that assemble on the mRNA precursor and help fold it into a conformation that allows transesterification to proceed. Various spliceosome forms (e.g. A-, B- and C-complexes) have been identified.

Genes
  127439533: U1 spliceosomal RNA [K14276]
  127439339: U1 spliceosomal RNA [K14276]
  127416845: U2 spliceosomal RNA [K14277]
  127439535: U2 spliceosomal RNA [K14277]
  127430359: U2 spliceosomal RNA [K14277]
  127449278: U2 spliceosomal RNA [K14277]
  127418414: U4 spliceosomal RNA [K14278]
  127418419: U4 spliceosomal RNA [K14278]
  127437068: U4 spliceosomal RNA [K14278]
  127435520: U4 spliceosomal RNA [K14278]
  127416544: U5 spliceosomal RNA [K14279]
  127441699: U5 spliceosomal RNA [K14279]
  127410484: U5 spliceosomal RNA [K14279]
  127416549: U6 spliceosomal RNA [K14280]
  ddx46 (127430643): probable ATP-dependent RNA helicase DDX46 [K12811; EC 5.6.2.7]
  127429120: probable ATP-dependent RNA helicase DDX46 isoform X1 [K12811; EC 5.6.2.7]
  127425469: spliceosome RNA helicase DDX39B-like [K12812; EC 5.6.2.7]
  127420975: spliceosome RNA helicase DDX39B isoform X1 [K12812; EC 5.6.2.7]
  dhx16 (127422078): pre-mRNA-splicing factor ATP-dependent RNA helicase DHX16 [K12813; EC 5.6.2.6]
  dhx38 (127415641): pre-mRNA-splicing factor ATP-dependent RNA helicase PRP16 [K12815; EC 5.6.2.6]
  127440458: pre-mRNA-splicing factor ATP-dependent RNA helicase PRP16-like isoform X1 [K12815; EC 5.6.2.6]
  127409653: pre-mRNA-processing factor 17-like [K12816]
  cdc40 (127416314): pre-mRNA-processing factor 17 isoform X1 [K12816]
  prpf18 (127455879): pre-mRNA-splicing factor 18 isoform X1 [K12817]
  127416682: pre-mRNA-splicing factor 18-like isoform X1 [K12817]
  dhx8 (127423093): ATP-dependent RNA helicase DHX8 [K12818; EC 5.6.2.6]
  slu7 (127412742): pre-mRNA-splicing factor SLU7 [K12819]
  127450849: ATP-dependent RNA helicase DHX15-like [K12820; EC 5.6.2.6]
  127452251: ATP-dependent RNA helicase DHX15 [K12820; EC 5.6.2.6]
  snrpb (127449595): small nuclear ribonucleoprotein-associated proteins B and B' [K11086]
  127446026: small nuclear ribonucleoprotein-associated protein B'-like [K11086]
  snrpd1 (127425253): small nuclear ribonucleoprotein Sm D1 [K11087]
  127421194: small nuclear ribonucleoprotein Sm D1-like [K11087]
  snrpd2 (127456465): small nuclear ribonucleoprotein Sm D2 [K11096]
  127416781: small nuclear ribonucleoprotein Sm D2 [K11096]
  127430613: small nuclear ribonucleoprotein Sm D3 [K11088]
  snrpd3l (127428797): small nuclear ribonucleoprotein D3 polypeptide, like [K11088]
  127424229: small nuclear ribonucleoprotein Sm D3-like isoform X1 [K11088]
  127426111: small nuclear ribonucleoprotein E [K11097]
  snrpe (127427939): small nuclear ribonucleoprotein E [K11097]
  snrpf (127413243): small nuclear ribonucleoprotein F [K11098]
  127454195: small nuclear ribonucleoprotein F [K11098]
  127419314: putative small nuclear ribonucleoprotein G-like protein 15 isoform X1 [K11099]
  snrpg (127419932): small nuclear ribonucleoprotein G [K11099]
  127449940: U1 small nuclear ribonucleoprotein 70 kDa-like [K11093]
  127451352: U1 small nuclear ribonucleoprotein 70 kDa-like [K11093]
  127456498: U1 small nuclear ribonucleoprotein A-like [K11091]
  snrpa (127416882): U1 small nuclear ribonucleoprotein A [K11091]
  127445658: U1 small nuclear ribonucleoprotein C-like [K11095]
  127448979: U1 small nuclear ribonucleoprotein C [K11095]
  127446830: pre-mRNA-processing factor 40 homolog A-like isoform X1 [K12821]
  127448060: pre-mRNA-processing factor 40 homolog A-like isoform X1 [K12821]
  rbm25a (127412073): RNA-binding protein 25 [K12822]
  127413981: RNA-binding protein 25-like [K12822]
  127409614: RNA-binding protein 25-like [K12822]
  127416300: RNA-binding protein 25-like [K12822]
  127450022: probable ATP-dependent RNA helicase DDX5 isoform X1 [K12823; EC 5.6.2.7]
  ddx5 (127452326): probable ATP-dependent RNA helicase DDX5 isoform X1 [K12823; EC 5.6.2.7]
  127449008: probable ATP-dependent RNA helicase DDX5 isoform X1 [K12823; EC 5.6.2.7]
  127412580: transcription elongation regulator 1-like isoform X1 [K12824]
  127431283: transcription elongation regulator 1-like [K12824]
  127428827: transcription elongation regulator 1-like isoform X1 [K12824]
  127417588: transcription elongation regulator 1-like isoform X1 [K12824]
  fus (127450456): RNA-binding protein FUS isoform X1 [K13098]
  127451804: RNA-binding protein FUS-like isoform X1 [K13098]
  127422277: RNA-binding protein FUS-like isoform X1 [K13098]
  127429499: RNA-binding protein FUS-like [K13098]
  127453215: U2 small nuclear ribonucleoprotein A'-like [K11092]
  snrpa1 (127449061): U2 small nuclear ribonucleoprotein A' [K11092]
  127443804: U2 small nuclear ribonucleoprotein B''-like [K11094]
  snrpb2 (127445042): U2 small nuclear ribonucleoprotein B'' [K11094]
  127424532: splicing factor 3A subunit 1-like [K12825]
  sf3a1 (127415089): splicing factor 3A subunit 1 [K12825]
  127441357: splicing factor 3A subunit 2-like isoform X1 [K12826]
  127443043: splicing factor 3A subunit 2-like [K12826]
  127425699: splicing factor 3A subunit 3 [K12827]
  sf3a3 (127420719): splicing factor 3A subunit 3 [K12827]
  127446894: splicing factor 3B subunit 1 isoform X1 [K12828]
  127447839: splicing factor 3B subunit 1-like isoform X1 [K12828]
  sf3b2 (127452850): splicing factor 3B subunit 2 [K12829]
  127448806: splicing factor 3B subunit 2-like [K12829]
  127456504: splicing factor 3B subunit 3 [K12830]
  127417405: splicing factor 3B subunit 3-like [K12830]
  sf3b4 (127421007): splicing factor 3B subunit 4 [K12831]
  127414144: splicing factor 3B subunit 5-like [K12832]
  127411834: splicing factor 3B subunit 5 [K12832]
  127409774: splicing factor 3B subunit 6 [K12833]
  127415722: splicing factor 3B subunit 6 [K12833]
  127427035: PHD finger-like domain-containing protein 5A [K12834]
  127422968: PHD finger-like domain-containing protein 5A [K12834]
  127450700: ATP-dependent RNA helicase DDX42-like isoform X1 [K12835; EC 5.6.2.7]
  ddx42 (127451344): ATP-dependent RNA helicase DDX42 isoform X1 [K12835; EC 5.6.2.7]
  127443734: splicing factor U2AF 35 kDa subunit-like isoform X1 [K12836]
  127447064: splicing factor U2AF 35 kDa subunit [K12836]
  127448200: splicing factor U2AF 35 kDa subunit [K12836]
  u2af2b (127425281): U2 small nuclear RNA auxiliary factor 2b [K12837]
  127450348: splicing factor U2AF 65 kDa subunit-like isoform X1 [K12837]
  127421530: splicing factor U2AF 65 kDa subunit-like [K12837]
  u2af2a (127453520): U2 small nuclear RNA auxiliary factor 2a [K12837]
  127453758: splicing factor U2AF 65 kDa subunit-like isoform X1 [K12837]
  puf60b (127444376): poly(U)-binding-splicing factor PUF60-B isoform X1 [K12838]
  127451757: poly(U)-binding-splicing factor PUF60-B-like isoform X1 [K12838]
  127441425: poly(U)-binding-splicing factor PUF60-like isoform X1 [K12838]
  puf60a (127442133): poly(U)-binding-splicing factor PUF60a isoform X1 [K12838]
  127411403: survival of motor neuron-related-splicing factor 30-like [K12839]
  smndc1 (127455070): survival of motor neuron-related-splicing factor 30 [K12839]
  rbm17 (127435247): splicing factor 45 [K12840]
  127438495: calcium homeostasis endoplasmic reticulum protein-like isoform X1 [K12841]
  127438814: calcium homeostasis endoplasmic reticulum protein-like isoform X1 [K12841]
  127427850: U2 snRNP-associated SURP motif-containing protein-like isoform X1 [K12842]
  127440451: U2 snRNP-associated SURP motif-containing protein-like isoform X1 [K12842]
  zgc:163098 (127434614): U2 snRNP-associated SURP motif-containing protein isoform X1 [K12842]
  127442253: U2 snRNP-associated SURP motif-containing protein-like isoform X1 [K12842]
  rp9 (127425498): retinitis pigmentosa 9 protein isoform X1 [K19604]
  127421562: retinitis pigmentosa 9 protein homolog isoform X1 [K19604]
  127449654: U6 snRNA-associated Sm-like protein LSm2 [K12621]
  127446160: U6 snRNA-associated Sm-like protein LSm2 [K12621]
  127438211: U6 snRNA-associated Sm-like protein LSm3 [K12622]
  127438749: U6 snRNA-associated Sm-like protein LSm3 isoform X1 [K12622]
  127425890: U6 snRNA-associated Sm-like protein LSm4 isoform X1 [K12623]
  127427685: U6 snRNA-associated Sm-like protein LSm4 isoform X1 [K12623]
  127427157: U6 snRNA-associated Sm-like protein LSm5 isoform X1 [K12624]
  lsm5 (127423027): U6 snRNA-associated Sm-like protein LSm5 isoform X1 [K12624]
  127443952: U6 snRNA-associated Sm-like protein LSm6 [K12625]
  127445269: U6 snRNA-associated Sm-like protein LSm6 [K12625]
  127438177: U6 snRNA-associated Sm-like protein LSm7 [K12626]
  lsm7 (127439268): U6 snRNA-associated Sm-like protein LSm7 [K12626]
  127436874: U6 snRNA-associated Sm-like protein LSm8 [K12627]
  127435160: U6 snRNA-associated Sm-like protein LSm8 [K12627]
  127452581: U4/U6 small nuclear ribonucleoprotein Prp3-like [K12843]
  127454024: U4/U6 small nuclear ribonucleoprotein Prp3-like [K12843]
  127437063: U4/U6 small nuclear ribonucleoprotein Prp4-like [K12662]
  prpf4 (127426865): U4/U6 small nuclear ribonucleoprotein Prp4 [K12662]
  127424755: peptidyl-prolyl cis-trans isomerase H-like [K09567; EC 5.2.1.8]
  127415189: peptidyl-prolyl cis-trans isomerase H isoform X1 [K09567; EC 5.2.1.8]
  prpf31 (127454358): U4/U6 small nuclear ribonucleoprotein Prp31 [K12844]
  snu13a (127450424): SNU13 homolog, small nuclear ribonucleoprotein a (U4/U6.U5) [K12845]
  127451539: NHP2-like protein 1 [K12845]
  snu13b (127426847): SNU13 homolog, small nuclear ribonucleoprotein b (U4/U6.U5) [K12845]
  127422927: NHP2-like protein 1 [K12845]
  snrnp27 (127419953): U4/U6.U5 small nuclear ribonucleoprotein 27 kDa protein [K12846]
  127439687: U4/U6.U5 small nuclear ribonucleoprotein 27 kDa protein-like [K12846]
  127437243: U4/U6.U5 tri-snRNP-associated protein 2 isoform X1 [K12847]
  127421572: U4/U6.U5 tri-snRNP-associated protein 2-like [K12847]
  127430713: U4/U6.U5 tri-snRNP-associated protein 1-like [K11984]
  127428934: U4/U6.U5 tri-snRNP-associated protein 1-like [K11984]
  127429054: zinc finger matrin-type protein 2 [K12848]
  127431225: zinc finger matrin-type protein 2-like [K12848]
  127449463: pre-mRNA-splicing factor 38A-like isoform X1 [K12849]
  prpf38a (127446669): pre-mRNA-splicing factor 38A [K12849]
  127441107: pre-mRNA-splicing factor 38B-like [K12850]
  127443114: pre-mRNA-splicing factor 38B-like [K12850]
  127450702: 116 kDa U5 small nuclear ribonucleoprotein component [K12852]
  127451848: 116 kDa U5 small nuclear ribonucleoprotein component-like isoform X1 [K12852]
  127424364: U5 small nuclear ribonucleoprotein 200 kDa helicase [K12854; EC 5.6.2.6]
  127414750: U5 small nuclear ribonucleoprotein 200 kDa helicase-like [K12854; EC 5.6.2.6]
  prpf6 (127420480): pre-mRNA-processing factor 6 [K12855]
  prpf8 (127422080): pre-mRNA-processing-splicing factor 8 [K12856]
  127429951: pre-mRNA-processing-splicing factor 8 [K12856]
  127425432: U5 small nuclear ribonucleoprotein 40 kDa protein [K12857]
  127421341: U5 small nuclear ribonucleoprotein 40 kDa protein-like [K12857]
  ddx23 (127419950): probable ATP-dependent RNA helicase DDX23 [K12858; EC 5.6.2.7]
  txnl4a (127421419): thioredoxin-like protein 4A [K12859]
  127412848: pre-mRNA-processing factor 19-like [K10599; EC 2.3.2.27]
  prpf19 (127417541): pre-mRNA-processing factor 19 [K10599; EC 2.3.2.27]
  127455173: cell division cycle 5-like protein [K12860]
  127410696: cell division cycle 5-like protein [K12860]
  bcas2 (127415058): pre-mRNA-splicing factor SPF27 [K12861]
  127423938: pre-mRNA-splicing factor SPF27-like [K12861]
  127443751: pleiotropic regulator 1-like [K12862]
  plrg1 (127445172): pleiotropic regulator 1 [K12862]
  127427316: protein CWC15 homolog [K12863]
  127440101: protein CWC15 homolog [K12863]
  127418778: beta-catenin-like protein 1 [K12864]
  127419644: beta-catenin-like protein 1 [K12864]
  127449761: heat shock 70 kDa protein-like [K03283]
  hspa8 (127432434): heat shock cognate 71 kDa protein [K03283]
  127451234: heat shock 70 kDa protein [K03283]
  127451235: heat shock 70 kDa protein-like [K03283]
  127451236: heat shock 70 kDa protein-like [K03283]
  127451686: heat shock 70 kDa protein-like [K03283]
  127451902: heat shock 70 kDa protein-like [K03283]
  127451903: heat shock 70 kDa protein-like [K03283]
  127433351: heat shock cognate 71 kDa protein-like [K03283]
  hspa1b (127414954): heat shock 70 kDa protein-like [K03283]
  hspa8b (127421738): heat shock protein family A (Hsp70) member 8b [K03283]
  127422475: heat shock cognate 71 kDa protein-like [K03283]
  127429850: heat shock cognate 71 kDa protein-like [K03283]
  127429870: heat shock cognate 71 kDa protein [K03283]
  127424559: polyglutamine-binding protein 1-like [K12865]
  127414891: polyglutamine-binding protein 1-like [K12865]
  127415819: SNW domain-containing protein 1-like isoform X1 [K06063]
  127410432: SNW domain-containing protein 1-like [K06063]
  xab2 (127450073): pre-mRNA-splicing factor SYF1 [K12867]
  syf2 (127411987): pre-mRNA-splicing factor syf2 [K12868]
  127413556: pre-mRNA-splicing factor syf2-like [K12868]
  127409627: crooked neck-like protein 1 [K12869]
  127416174: crooked neck-like protein 1 [K12869]
  127425957: pre-mRNA-splicing factor ISY1 homolog isoform X1 [K12870]
  127449314: peptidyl-prolyl cis-trans isomerase-like 1 [K12733; EC 5.2.1.8]
  127446114: peptidyl-prolyl cis-trans isomerase-like 1 [K12733; EC 5.2.1.8]
  127448143: peptidyl-prolyl cis-trans isomerase-like 1 [K12733; EC 5.2.1.8]
  ppie (127455536): peptidyl-prolyl cis-trans isomerase E [K09564; EC 5.2.1.8]
  127453065: coiled-coil domain-containing protein 12-like [K12871]
  ccdc12 (127454353): coiled-coil domain-containing protein 12 [K12871]
  127430394: pre-mRNA-splicing factor RBM22 [K12872]
  127429404: pre-mRNA-splicing factor RBM22-like [K12872]
  127417634: pre-mRNA-splicing factor RBM22-like isoform X1 [K12872]
  127450144: protein BUD31 homolog [K12873]
  127452036: protein BUD31 homolog [K12873]
  aqr (127455349): RNA helicase aquarius isoform X1 [K12874]
  127450309: apoptotic chromatin condensation inducer in the nucleus-like isoform X1 [K12875]
  127440625: apoptotic chromatin condensation inducer in the nucleus-like isoform X1 [K12875]
  127440762: apoptotic chromatin condensation inducer in the nucleus-like isoform X1 [K12875]
  127442317: apoptotic chromatin condensation inducer in the nucleus-like isoform X1 [K12875]
  127426504: eukaryotic initiation factor 4A-III-like [K13025; EC 5.6.2.7]
  127428194: eukaryotic initiation factor 4A-III [K13025; EC 5.6.2.7]
  127453233: RNA-binding protein 8A-like [K12876]
  127453591: RNA-binding protein 8A [K12876]
  127424661: protein mago nashi homolog [K12877]
  127415078: protein mago nashi homolog [K12877]
  127440939: THO complex subunit 1-like [K12878]
  127441996: THO complex subunit 1-like [K12878]
  thoc2 (127412787): THO complex subunit 2 [K12879]
  127417554: THO complex subunit 2-like isoform X1 [K12879]
  thoc3 (127418002): THO complex subunit 3 [K12880]
  127413299: THO complex subunit 3 [K12880]
  127450400: THO complex subunit 4-A-like isoform X1 [K12881]
  alyref (127451177): THO complex subunit 4 [K12881]
  127412581: nuclear cap-binding protein subunit 1 isoform X1 [K12882]
  127417597: nuclear cap-binding protein subunit 1-like [K12882]
  ncbp2 (127439056): nuclear cap-binding protein subunit 2 [K12883]
  hnrnpa1b (127418656): heterogeneous nuclear ribonucleoprotein A1b [K12741]
  127419778: heterogeneous nuclear ribonucleoprotein A1-like isoform X1 [K12741]
  127425972: heterogeneous nuclear ribonucleoprotein A1-like [K12741]
  127428334: heterogeneous nuclear ribonucleoprotein A1-like [K12741]
  127447426: heterogeneous nuclear ribonucleoprotein A3-like [K12741]
  127448360: heterogeneous nuclear ribonucleoprotein A3-like [K12741]
  127440648: heterogeneous nuclear ribonucleoprotein C-like [K12884]
  127442538: heterogeneous nuclear ribonucleoprotein C-like isoform X1 [K12884]
  127449048: heterogeneous nuclear ribonucleoprotein C-like isoform X1 [K12884]
  127418267: RNA-binding motif protein, X chromosome-like isoform X1 [K12885]
  rbmx (127413257): RNA-binding motif protein, X chromosome isoform X1 [K12885]
  127439873: heterogeneous nuclear ribonucleoprotein K-like isoform X1 [K12886]
  127415124: heterogeneous nuclear ribonucleoprotein K-like isoform X1 [K12886]
  127422464: heterogeneous nuclear ribonucleoprotein K isoform X1 [K12886]
  127424182: heterogeneous nuclear ribonucleoprotein K-like [K12886]
  127438416: heterogeneous nuclear ribonucleoprotein M-like isoform X1 [K12887]
  127438978: heterogeneous nuclear ribonucleoprotein M-like isoform X1 [K12887]
  127410032: heterogeneous nuclear ribonucleoprotein U-like [K12888]
  hnrnpub (127415949): heterogeneous nuclear ribonucleoprotein Ub [K12888]
  hnrnpua (127411461): heterogeneous nuclear ribonucleoprotein U isoform X1 [K12888]
  127430313: serine/arginine-rich splicing factor 1A-like isoform X1 [K12890]
  127430553: serine/arginine-rich splicing factor 1B-like [K12890]
  srsf1a (127422351): serine/arginine-rich splicing factor 1A [K12890]
  127429196: serine/arginine-rich splicing factor 1B [K12890]
  127450410: serine/arginine-rich splicing factor 2-like [K12891]
  127451181: serine/arginine-rich splicing factor 2-like [K12891]
  127426907: serine/arginine-rich splicing factor 2-like [K12891]
  127423105: serine/arginine-rich splicing factor 2-like [K12891]
  srsf3a (127449287): serine/arginine-rich splicing factor 3a [K12892]
  srsf3b (127438402): serine/arginine-rich splicing factor 3b [K12892]
  127446112: serine/arginine-rich splicing factor 3-like [K12892]
  127439172: serine/arginine-rich splicing factor 3-like [K12892]
  srsf6a (127418930): serine and arginine rich splicing factor 6a [K12893]
  127425271: serine/arginine-rich splicing factor 4-like isoform X1 [K12893]
  127419797: serine/arginine-rich splicing factor 6-like isoform X1 [K12893]
  127425966: serine/arginine-rich splicing factor 6-like [K12893]
  127413902: serine/arginine-rich splicing factor 5-like [K12893]
  127420746: serine/arginine-rich splicing factor 4-like [K12893]
  srsf6b (127428302): serine and arginine rich splicing factor 6b [K12893]
  127410009: serine/arginine-rich splicing factor 5-like [K12893]
  127416202: serine/arginine-rich splicing factor 5-like [K12893]
  127411665: serine/arginine-rich splicing factor 5-like [K12893]
  srsf7a (127431666): serine and arginine rich splicing factor 7a isoform X1 [K12896]
  127426515: serine/arginine-rich splicing factor 7-like [K12896]
  127417890: serine/arginine-rich splicing factor 7-like [K12896]
  127433107: serine/arginine-rich splicing factor 9-like [K21123]
  127433330: serine/arginine-rich splicing factor 9-like [K21123]
  127425083: transformer-2 protein homolog alpha-like isoform X1 [K12897]
  127421175: transformer-2 protein homolog alpha-like isoform X1 [K12897]
  127447198: transformer-2 protein homolog beta-like isoform X1 [K12897]
  tra2b (127447888): transformer-2 protein homolog beta isoform X1 [K12897]
  127425029: serine/arginine-rich splicing factor 10-like [K12900]
  127421462: serine/arginine-rich splicing factor 10-like [K12900]
